Metabolism of xenobiotics by cytochrome P450 - Melitaea cinxia (Glanville fritillary)
KEGG pathway mcix00980
Organism: Melitaea cinxia (Glanville fritillary) (Eukaryotes > Animals > Insects > Lepidoptera)
Projected from a reference pathway through KEGG orthologs, so not all of it need apply to this organism.
Class: Metabolism > Xenobiotics biodegradation and metabolism

## Reactions
* (1R,2S)-Naphthalene 1,2-oxide => (1R)-Hydroxy-(2R)-glutathionyl-1,2-dihydronaphthalene. (1R,2S)-Naphthalene 1,2-oxide + Glutathione <=> (1R)-Hydroxy-(2R)-glutathionyl-1,2-dihydronaphthalene (R07002, EC 2.5.1.18). Catalysed by glutathione S-transferase: GSTe3 (123654737), GSTt1 (123656420), gfzf (123657541), GSTd2 (123658093), GSTd1 (123658104), 123658658, GSTe6 (123659185), GSTo2 (123659506), GSTo1 (123659928), 123660190, 123661692, 123661945, 123664643, GSTo3 (123666863); prostaglandin-H2 D-isomerase / glutathione transferase: 123657765, 123660271, 123660277, 123660411, 123660688, 123660689, 123660690.
* 1,2-Dihydronaphthalene-1,2-diol => Naphthalene-1,2-diol. 1,2-Dihydronaphthalene-1,2-diol + NADP+ <=> Naphthalene-1,2-diol + NADPH + H+ (R07015, EC 1.3.1.20). Catalysed by dihydrodiol dehydrogenase / D-xylose 1-dehydrogenase (NADP): 123657672, 123669943.
* (1S,2R)-Naphthalene 1,2-oxide => (1R)-Glutathionyl-(2R)-hydroxy-1,2-dihydronaphthalene. (1S,2R)-Naphthalene 1,2-oxide + Glutathione <=> (1R)-Glutathionyl-(2R)-hydroxy-1,2-dihydronaphthalene (R07003, EC 2.5.1.18). Catalysed by glutathione S-transferase: GSTe3, GSTt1, gfzf, GSTd2, GSTd1, 123658658, GSTe6, GSTo2, GSTo1, 123660190, 123661692, 123661945, 123664643, GSTo3; prostaglandin-H2 D-isomerase / glutathione transferase: 123657765, 123660271, 123660277, 123660411, 123660688, 123660689, 123660690.
* (1S,2R)-Naphthalene 1,2-oxide => (1S)-Hydroxy-(2S)-glutathionyl-1,2-dihydronaphthalene. (1S,2R)-Naphthalene 1,2-oxide + Glutathione <=> (1S)-Hydroxy-(2S)-glutathionyl-1,2-dihydronaphthalene (R07004, EC 2.5.1.18). Catalysed by glutathione S-transferase: GSTe3, GSTt1, gfzf, GSTd2, GSTd1, 123658658, GSTe6, GSTo2, GSTo1, 123660190, 123661692, 123661945, 123664643, GSTo3; prostaglandin-H2 D-isomerase / glutathione transferase: 123657765, 123660271, 123660277, 123660411, 123660688, 123660689, 123660690.
* 1-Nitronaphthalene-7,8-oxide => 1-Nitro-7-hydroxy-8-glutathionyl-7,8-dihydronaphthalene. 1-Nitronaphthalene-7,8-oxide + Glutathione <=> 1-Nitro-7-hydroxy-8-glutathionyl-7,8-dihydronaphthalene (R07023, EC 2.5.1.18). Catalysed by glutathione S-transferase: GSTe3, GSTt1, gfzf, GSTd2, GSTd1, 123658658, GSTe6, GSTo2, GSTo1, 123660190, 123661692, 123661945, 123664643, GSTo3; prostaglandin-H2 D-isomerase / glutathione transferase: 123657765, 123660271, 123660277, 123660411, 123660688, 123660689, 123660690.
* 1-Nitronaphthalene-7,8-oxide => 1-Nitro-7-glutathionyl-8-hydroxy-7,8-dihydronaphthalene. 1-Nitronaphthalene-7,8-oxide + Glutathione <=> 1-Nitro-7-glutathionyl-8-hydroxy-7,8-dihydronaphthalene (R07024, EC 2.5.1.18). Catalysed by glutathione S-transferase: GSTe3, GSTt1, gfzf, GSTd2, GSTd1, 123658658, GSTe6, GSTo2, GSTo1, 123660190, 123661692, 123661945, 123664643, GSTo3; prostaglandin-H2 D-isomerase / glutathione transferase: 123657765, 123660271, 123660277, 123660411, 123660688, 123660689, 123660690.
* 1-Nitronaphthalene-5,6-oxide => 1-Nitro-5-hydroxy-6-glutathionyl-5,6-dihydronaphthalene. 1-Nitronaphthalene-5,6-oxide + Glutathione <=> 1-Nitro-5-hydroxy-6-glutathionyl-5,6-dihydronaphthalene (R07025, EC 2.5.1.18). Catalysed by glutathione S-transferase: GSTe3, GSTt1, gfzf, GSTd2, GSTd1, 123658658, GSTe6, GSTo2, GSTo1, 123660190, 123661692, 123661945, 123664643, GSTo3; prostaglandin-H2 D-isomerase / glutathione transferase: 123657765, 123660271, 123660277, 123660411, 123660688, 123660689, 123660690.
* 1-Nitronaphthalene-5,6-oxide => 1-Nitro-5-glutathionyl-6-hydroxy-5,6-dihydronaphthalene. 1-Nitronaphthalene-5,6-oxide + Glutathione <=> 1-Nitro-5-glutathionyl-6-hydroxy-5,6-dihydronaphthalene (R07026, EC 2.5.1.18). Catalysed by glutathione S-transferase: GSTe3, GSTt1, gfzf, GSTd2, GSTd1, 123658658, GSTe6, GSTo2, GSTo1, 123660190, 123661692, 123661945, 123664643, GSTo3; prostaglandin-H2 D-isomerase / glutathione transferase: 123657765, 123660271, 123660277, 123660411, 123660688, 123660689, 123660690.
* Bromobenzene-3,4-oxide => 3,4-Dihydro-3-hydroxy-4-S-glutathionyl bromobenzene. Bromobenzene-3,4-oxide + Glutathione <=> 3,4-Dihydro-3-hydroxy-4-S-glutathionyl bromobenzene (R07069, EC 2.5.1.18). Catalysed by glutathione S-transferase: GSTe3, GSTt1, gfzf, GSTd2, GSTd1, 123658658, GSTe6, GSTo2, GSTo1, 123660190, 123661692, 123661945, 123664643, GSTo3; prostaglandin-H2 D-isomerase / glutathione transferase: 123657765, 123660271, 123660277, 123660411, 123660688, 123660689, 123660690.
* Bromobenzene-2,3-oxide => 2,3-Dihydro-2-S-glutathionyl-3-hydroxy bromobenzene. Bromobenzene-2,3-oxide + Glutathione <=> 2,3-Dihydro-2-S-glutathionyl-3-hydroxy bromobenzene (R07070, EC 2.5.1.18). Catalysed by glutathione S-transferase: GSTe3, GSTt1, gfzf, GSTd2, GSTd1, 123658658, GSTe6, GSTo2, GSTo1, 123660190, 123661692, 123661945, 123664643, GSTo3; prostaglandin-H2 D-isomerase / glutathione transferase: 123657765, 123660271, 123660277, 123660411, 123660688, 123660689, 123660690.
* Benzo[a]pyrene-7,8-dihydrodiol => 7,8-Dihydro-7-hydroxy-8-S-glutathionyl-benzo[a]pyrene. Benzo[a]pyrene-7,8-dihydrodiol + Glutathione <=> 7,8-Dihydro-7-hydroxy-8-S-glutathionyl-benzo[a]pyrene + H2O (R07084, EC 2.5.1.18). Catalysed by glutathione S-transferase: GSTe3, GSTt1, gfzf, GSTd2, GSTd1, 123658658, GSTe6, GSTo2, GSTo1, 123660190, 123661692, 123661945, 123664643, GSTo3; prostaglandin-H2 D-isomerase / glutathione transferase: 123657765, 123660271, 123660277, 123660411, 123660688, 123660689, 123660690.
* Benzo[a]pyrene-4,5-oxide => 4,5-Dihydro-4-hydroxy-5-S-glutathionyl-benzo[a]pyrene. Benzo[a]pyrene-4,5-oxide + Glutathione <=> 4,5-Dihydro-4-hydroxy-5-S-glutathionyl-benzo[a]pyrene (R07083, EC 2.5.1.18). Catalysed by glutathione S-transferase: GSTe3, GSTt1, gfzf, GSTd2, GSTd1, 123658658, GSTe6, GSTo2, GSTo1, 123660190, 123661692, 123661945, 123664643, GSTo3; prostaglandin-H2 D-isomerase / glutathione transferase: 123657765, 123660271, 123660277, 123660411, 123660688, 123660689, 123660690.
* 2,2-Dichloroacetaldehyde => S-(2,2-Dichloro-1-hydroxy)ethyl glutathione. 2,2-Dichloroacetaldehyde + Glutathione <=> S-(2,2-Dichloro-1-hydroxy)ethyl glutathione (R07091, EC 2.5.1.18). Catalysed by glutathione S-transferase: GSTe3, GSTt1, gfzf, GSTd2, GSTd1, 123658658, GSTe6, GSTo2, GSTo1, 123660190, 123661692, 123661945, 123664643, GSTo3; prostaglandin-H2 D-isomerase / glutathione transferase: 123657765, 123660271, 123660277, 123660411, 123660688, 123660689, 123660690.
* 1,1-Dichloroethylene epoxide => 2-(S-Glutathionyl)acetyl chloride. 1,1-Dichloroethylene epoxide + Glutathione <=> 2-(S-Glutathionyl)acetyl chloride + Hydrochloric acid (R07092, EC 2.5.1.18). Catalysed by glutathione S-transferase: GSTe3, GSTt1, gfzf, GSTd2, GSTd1, 123658658, GSTe6, GSTo2, GSTo1, 123660190, 123661692, 123661945, 123664643, GSTo3; prostaglandin-H2 D-isomerase / glutathione transferase: 123657765, 123660271, 123660277, 123660411, 123660688, 123660689, 123660690.
* 2-(S-Glutathionyl)acetyl chloride => 2-(S-Glutathionyl)acetyl glutathione. 2-(S-Glutathionyl)acetyl chloride + Glutathione <=> 2-(S-Glutathionyl)acetyl glutathione + Hydrochloric acid (R07094, EC 2.5.1.18). Catalysed by glutathione S-transferase: GSTe3, GSTt1, gfzf, GSTd2, GSTd1, 123658658, GSTe6, GSTo2, GSTo1, 123660190, 123661692, 123661945, 123664643, GSTo3; prostaglandin-H2 D-isomerase / glutathione transferase: 123657765, 123660271, 123660277, 123660411, 123660688, 123660689, 123660690.
* Chloroacetyl chloride => S-(2-Chloroacetyl)glutathione. Chloroacetyl chloride + Glutathione <=> S-(2-Chloroacetyl)glutathione + Hydrochloric acid (R07093, EC 2.5.1.18). Catalysed by glutathione S-transferase: GSTe3, GSTt1, gfzf, GSTd2, GSTd1, 123658658, GSTe6, GSTo2, GSTo1, 123660190, 123661692, 123661945, 123664643, GSTo3; prostaglandin-H2 D-isomerase / glutathione transferase: 123657765, 123660271, 123660277, 123660411, 123660688, 123660689, 123660690.
* Chloral hydrate => Trichloroacetate. Chloral hydrate + NAD+ <=> Trichloroacetate + NADH + H+ (R07104, EC 1.2.1.5). Catalysed by aldehyde dehydrogenase (NAD(P)+): Aldh-III (123661925).
* Chloral hydrate => Trichloroethanol. Chloral hydrate + NADH + H+ <=> Trichloroethanol + NAD+ + H2O (R07105, EC 1.1.1.1). Catalysed by S-(hydroxymethyl)glutathione dehydrogenase / alcohol dehydrogenase: Fdh (123659370).
* Trichloroethanol <=> Trichloroethanol glucuronide. Trichloroethanol + UDP-glucuronate <=> Trichloroethanol glucuronide + UDP (R07106, EC 2.4.1.17). Catalysed by glucuronosyltransferase: 123653457, 123653869, 123655721, 123655726, 123655789, UGT39C1 (123656640), UGT39B1 (123656641), UGT44A1 (123661168), 123661169, 123661745, UGT47A1 (123662036), Ugt2 (123662165), 123664229, 123664230, 123664433, 123664451, 123664452, 123664453, 123664455, 123664456, 123664459, 123664461, 123664526, 123664528, 123664529, 123664595, 123664600, 123664603, 123664604, 123664667, 123664669, 123664703, 123664748, 123666767, 123666875.
* Trichloroethene => S-(1,2-Dichlorovinyl)glutathione. Trichloroethene + Glutathione <=> S-(1,2-Dichlorovinyl)glutathione + Hydrochloric acid (R07100, EC 2.5.1.18). Catalysed by glutathione S-transferase: GSTe3, GSTt1, gfzf, GSTd2, GSTd1, 123658658, GSTe6, GSTo2, GSTo1, 123660190, 123661692, 123661945, 123664643, GSTo3; prostaglandin-H2 D-isomerase / glutathione transferase: 123657765, 123660271, 123660277, 123660411, 123660688, 123660689, 123660690.
* 2-Bromoacetaldehyde => S-(Formylmethyl)glutathione. 2-Bromoacetaldehyde + Glutathione <=> S-(Formylmethyl)glutathione + Hydrobromic acid (R07116, EC 2.5.1.18). Catalysed by glutathione S-transferase: GSTe3, GSTt1, gfzf, GSTd2, GSTd1, 123658658, GSTe6, GSTo2, GSTo1, 123660190, 123661692, 123661945, 123664643, GSTo3; prostaglandin-H2 D-isomerase / glutathione transferase: 123657765, 123660271, 123660277, 123660411, 123660688, 123660689, 123660690.
* 1,2-Dibromoethane => Glutathione episulfonium ion. 1,2-Dibromoethane + Glutathione + H+ <=> Glutathione episulfonium ion + 2 Hydrobromic acid (R07113, EC 2.5.1.18). Catalysed by glutathione S-transferase: GSTe3, GSTt1, gfzf, GSTd2, GSTd1, 123658658, GSTe6, GSTo2, GSTo1, 123660190, 123661692, 123661945, 123664643, GSTo3; prostaglandin-H2 D-isomerase / glutathione transferase: 123657765, 123660271, 123660277, 123660411, 123660688, 123660689, 123660690.
* Aflatoxin B1-exo-8,9-epoxide => Aflatoxin B1exo-8,9-epoxide-GSH. Aflatoxin B1-exo-8,9-epoxide + Glutathione <=> Aflatoxin B1exo-8,9-epoxide-GSH (R09409, EC 2.5.1.18). Catalysed by glutathione S-transferase: GSTe3, GSTt1, gfzf, GSTd2, GSTd1, 123658658, GSTe6, GSTo2, GSTo1, 123660190, 123661692, 123661945, 123664643, GSTo3; prostaglandin-H2 D-isomerase / glutathione transferase: 123657765, 123660271, 123660277, 123660411, 123660688, 123660689, 123660690.
* 4-(N-Nitrosomethylamino)-1-(3-pyridyl)-1-butanone => 4-(Methylnitrosamino)-1-(3-pyridyl)-1-butanol. 4-(N-Nitrosomethylamino)-1-(3-pyridyl)-1-butanone + NADPH + H+ <=> 4-(Methylnitrosamino)-1-(3-pyridyl)-1-butanol + NADP+ (R09420, EC 1.1.1.184). Catalysed by carbonyl reductase 1: 123653837, 123665344, 123666602, 123666603, 123666605, 123666606, 123666607, 123666608, 123666644, 123668696, 123668707, 123669182.
* Links 4-(Methylnitrosamino)-1-(3-pyridyl)-1-butanol and 4-(Methylnitrosamino)-1-(3-pyridyl)-1-butanol glucuronide. 4-(Methylnitrosamino)-1-(3-pyridyl)-1-butanol + UDP-glucuronate <=> 4-(Methylnitrosamino)-1-(3-pyridyl)-1-butanol glucuronide + UDP (R09426, EC 2.4.1.17). Catalysed by glucuronosyltransferase: 123653457, 123653869, 123655721, 123655726, 123655789, UGT39C1, UGT39B1, UGT44A1, 123661169, 123661745, UGT47A1, Ugt2, 123664229, 123664230, 123664433, 123664451, 123664452, 123664453, 123664455, 123664456, 123664459, 123664461, 123664526, 123664528, 123664529, 123664595, 123664600, 123664603, 123664604, 123664667, 123664669, 123664703, 123664748, 123666767, 123666875.
* Links 4-(Methylnitrosamino)-1-(3-pyridyl)-1-butanol and NNAL-N-glucuronide. 4-(Methylnitrosamino)-1-(3-pyridyl)-1-butanol + UDP-glucuronate <=> NNAL-N-glucuronide + UDP (R09427, EC 2.4.1.17). Catalysed by glucuronosyltransferase: 123653457, 123653869, 123655721, 123655726, 123655789, UGT39C1, UGT39B1, UGT44A1, 123661169, 123661745, UGT47A1, Ugt2, 123664229, 123664230, 123664433, 123664451, 123664452, 123664453, 123664455, 123664456, 123664459, 123664461, 123664526, 123664528, 123664529, 123664595, 123664600, 123664603, 123664604, 123664667, 123664669, 123664703, 123664748, 123666767, 123666875.
